L-tyrosine biosynthesis in Colletotrichum shisoi

Class: Amino-acid biosynthesis. Proteins placed by automatic annotation (unreviewed entries).

Sub-pathway: (4-hydroxyphenyl)pyruvate from prephenate (NADP(+) route)
Step 1 of 1: prephenate dehydrogenase (NADP(+)) (EC 1.3.1.13). Genes: Tyr1-1 (CSHISOI_05682, A0A5Q4BRY0)
  prephenate + NADP(+) = 3-(4-hydroxyphenyl)pyruvate + CO2 + NADPH [RHEA:21640]
